Organism: Rhodothalassium salexigens DSM 2132. Proteins placed by automatic annotation (unreviewed entries).

Sub-pathway: S-adenosylmethioninamine from S-adenosyl-L-methionine
Step 1 of 1: adenosylmethionine decarboxylase (EC 4.1.1.50). Genes: speH (EV659_10954, A0A4R2PBW5)
  S-adenosyl-L-methionine + H(+) = S-adenosyl 3-(methylsulfanyl)propylamine + CO2 [RHEA:15981]

Pathway: S-adenosylmethioninamine biosynthesis (amine and polyamine biosynthesis) in Rhodothalassium salexigens DSM 2132.
